Pathway: Peptidoglycan biosynthesis - Chryseobacterium arthrosphaerae
KEGG pathway carh00550
Organism: Chryseobacterium arthrosphaerae (Prokaryotes > Bacteria > Bacteroidota > Chryseobacterium)
Genes are placed on KEGG's reference pathway by orthology. The organism may not use every step.
Class: Metabolism > Glycan biosynthesis and metabolism

Peptidoglycan is a macromolecule made of long aminosugar strands cross-linked by short peptides. It forms the cell wall in bacteria surrounding the cytoplasmic membrane. The glycan strands are typically comprised of repeating N-acetylglucosamine (GlcNAc) and N-acetylmuramic acid (MurNAc) disaccharides. Each MurNAc is linked to a peptide of three to five amino acid residues. Disaccharide subunits are first assembled on the cytoplasmic side of the bacterial membrane on a polyisoprenoid anchor (lipid I and II). Polymerization of disaccharide subunits by transglycosylases and cross-linking of glycan strands by transpeptidases occur on the other side of the membrane. Bacterial cell wall biosynthesis inhibitors form a major class of antibiotics.

Reactions:
- UDP-N-acetyl-alpha-D-glucosamine => UDP-N-acetyl-3-(1-carboxyvinyl)-D-glucosamine. Phosphoenolpyruvate + UDP-N-acetyl-alpha-D-glucosamine <=> UDP-N-acetyl-3-(1-carboxyvinyl)-D-glucosamine + Orthophosphate (R00660, EC 2.5.1.7). Catalysed by UDP-N-acetylglucosamine 1-carboxyvinyltransferase: murA (EGY05_17270).
- UDP-N-acetyl-3-(1-carboxyvinyl)-D-glucosamine => UDP-N-acetylmuramate. UDP-N-acetylmuramate + NAD+ <=> UDP-N-acetyl-3-(1-carboxyvinyl)-D-glucosamine + NADH + H+ (R03191, EC 1.3.1.98). Catalysed by UDP-N-acetylmuramate dehydrogenase: EGY05_17340.
- UDP-N-acetylmuramate => UDP-N-acetylmuramoyl-L-alanine. ATP + UDP-N-acetylmuramate + L-Alanine <=> ADP + Orthophosphate + UDP-N-acetylmuramoyl-L-alanine (R03193, EC 6.3.2.8). Catalysed by UDP-N-acetylmuramate--alanine ligase: EGY05_21275.
- UDP-N-acetylmuramoyl-L-alanine => UDP-N-acetylmuramoyl-L-alanyl-D-glutamate. ATP + UDP-N-acetylmuramoyl-L-alanine + D-Glutamate <=> ADP + Orthophosphate + UDP-N-acetylmuramoyl-L-alanyl-D-glutamate (R02783, EC 6.3.2.9). Catalysed by UDP-N-acetylmuramoylalanine--D-glutamate ligase: murD (EGY05_21260).
- UDP-N-acetylmuramoyl-L-alanyl-gamma-D-glutamyl-L-lysine + D-Alanyl-D-alanine => UDPMurNAc(oyl-L-Ala-D-gamma-Glu-L-Lys-D-Ala-D-Ala). ATP + UDP-N-acetylmuramoyl-L-alanyl-gamma-D-glutamyl-L-lysine + D-Alanyl-D-alanine <=> ADP + Orthophosphate + UDPMurNAc(oyl-L-Ala-D-gamma-Glu-L-Lys-D-Ala-D-Ala) (R04573, EC 6.3.2.10). Catalysed by Alr-MurF fusion protein: EGY05_21860; UDP-N-acetylmuramoyl-tripeptide--D-alanyl-D-alanine ligase: murF (EGY05_14890).
- UDPMurNAc(oyl-L-Ala-D-gamma-Glu-L-Lys-D-Ala-D-Ala) + di-trans,poly-cis-Undecaprenyl phosphate => MurAc(oyl-L-Ala-D-gamma-Glu-L-Lys-D-Ala-D-Ala)-diphospho-undecaprenol. UDPMurNAc(oyl-L-Ala-D-gamma-Glu-L-Lys-D-Ala-D-Ala) + di-trans,poly-cis-Undecaprenyl phosphate <=> UMP + MurAc(oyl-L-Ala-D-gamma-Glu-L-Lys-D-Ala-D-Ala)-diphospho-undecaprenol (R05629, EC 2.7.8.13). Catalysed by phospho-N-acetylmuramoyl-pentapeptide-transferase: EGY05_21255.
- MurAc(oyl-L-Ala-D-gamma-Glu-L-Lys-D-Ala-D-Ala)-diphospho-undecaprenol => Undecaprenyl-diphospho-N-acetylmuramoyl-(N-acetylglucosamine)-L-alanyl-gamma-D-glutamyl-L-lysyl-D-alanyl-D-alanine. MurAc(oyl-L-Ala-D-gamma-Glu-L-Lys-D-Ala-D-Ala)-diphospho-undecaprenol + UDP-N-acetyl-alpha-D-glucosamine <=> Undecaprenyl-diphospho-N-acetylmuramoyl-(N-acetylglucosamine)-L-alanyl-gamma-D-glutamyl-L-lysyl-D-alanyl-D-alanine + UDP (R05662, EC 2.4.1.227). Catalysed by UDP-N-acetylglucosamine--N-acetylmuramyl-(pentapeptide) pyrophosphoryl-undecaprenol N-acetylglucosamine transferase: murG (EGY05_21270).
- UDP-N-acetylmuramoyl-L-alanyl-D-glutamate => UDP-N-acetylmuramoyl-L-alanyl-gamma-D-glutamyl-meso-2,6-diaminopimelate. ATP + UDP-N-acetylmuramoyl-L-alanyl-D-glutamate + meso-2,6-Diaminoheptanedioate <=> ADP + Orthophosphate + UDP-N-acetylmuramoyl-L-alanyl-gamma-D-glutamyl-meso-2,6-diaminopimelate (R02788, EC 6.3.2.13). Catalysed by UDP-N-acetylmuramoyl-L-alanyl-D-glutamate--2,6-diaminopimelate ligase: EGY05_21245.
- UDP-N-acetylmuramoyl-L-alanyl-gamma-D-glutamyl-meso-2,6-diaminopimelate + D-Alanyl-D-alanine => UDP-N-acetylmuramoyl-L-alanyl-D-glutamyl-6-carboxy-L-lysyl-D-alanyl-D-alanine. ATP + UDP-N-acetylmuramoyl-L-alanyl-gamma-D-glutamyl-meso-2,6-diaminopimelate + D-Alanyl-D-alanine <=> ADP + Orthophosphate + UDP-N-acetylmuramoyl-L-alanyl-D-glutamyl-6-carboxy-L-lysyl-D-alanyl-D-alanine (R04617, EC 6.3.2.10). Catalysed by Alr-MurF fusion protein: EGY05_21860; UDP-N-acetylmuramoyl-tripeptide--D-alanyl-D-alanine ligase: murF.
- UDP-N-acetylmuramoyl-L-alanyl-D-glutamyl-6-carboxy-L-lysyl-D-alanyl-D-alanine + di-trans,poly-cis-Undecaprenyl phosphate => Undecaprenyl-diphospho-N-acetylmuramoyl-L-alanyl-D-glutamyl-meso-2,6-diaminopimeloyl-D-alanyl-D-alanine. UDP-N-acetylmuramoyl-L-alanyl-D-glutamyl-6-carboxy-L-lysyl-D-alanyl-D-alanine + di-trans,poly-cis-Undecaprenyl phosphate <=> UMP + Undecaprenyl-diphospho-N-acetylmuramoyl-L-alanyl-D-glutamyl-meso-2,6-diaminopimeloyl-D-alanyl-D-alanine (R05630, EC 2.7.8.13). Catalysed by phospho-N-acetylmuramoyl-pentapeptide-transferase: EGY05_21255.
- Undecaprenyl-diphospho-N-acetylmuramoyl-L-alanyl-D-glutamyl-meso-2,6-diaminopimeloyl-D-alanyl-D-alanine => Undecaprenyl-diphospho-N-acetylmuramoyl-(N-acetylglucosamine)-L-alanyl-D-glutamyl-meso-2,6-diaminopimeloyl-D-alanyl-D-alanine. Undecaprenyl-diphospho-N-acetylmuramoyl-L-alanyl-D-glutamyl-meso-2,6-diaminopimeloyl-D-alanyl-D-alanine + UDP-N-acetyl-alpha-D-glucosamine <=> Undecaprenyl-diphospho-N-acetylmuramoyl-(N-acetylglucosamine)-L-alanyl-D-glutamyl-meso-2,6-diaminopimeloyl-D-alanyl-D-alanine + UDP (R05032, EC 2.4.1.227). Catalysed by UDP-N-acetylglucosamine--N-acetylmuramyl-(pentapeptide) pyrophosphoryl-undecaprenol N-acetylglucosamine transferase: murG.
- UDP-N-acetyl-3-(1-carboxyvinyl)-D-glucosamine => UDP-N-acetylmuramate. UDP-N-acetylmuramate + NADP+ <=> UDP-N-acetyl-3-(1-carboxyvinyl)-D-glucosamine + NADPH + H+ (R03192, EC 1.3.1.98). Catalysed by UDP-N-acetylmuramate dehydrogenase: EGY05_17340.
- D-Alanine <=> D-Alanyl-D-alanine. ATP + 2 D-Alanine <=> ADP + Orthophosphate + D-Alanyl-D-alanine (R01150, EC 6.3.2.4). Catalysed by D-alanine-D-alanine ligase: EGY05_01020.
- trans,trans-Farnesyl diphosphate => di-trans,poly-cis-Undecaprenyl diphosphate. trans,trans-Farnesyl diphosphate + 8 Isopentenyl diphosphate <=> di-trans,poly-cis-Undecaprenyl diphosphate + 8 Diphosphate (R06447, EC 2.5.1.31). Catalysed by undecaprenyl diphosphate synthase: EGY05_19905.
- di-trans,poly-cis-Undecaprenyl diphosphate => di-trans,poly-cis-Undecaprenyl phosphate. di-trans,poly-cis-Undecaprenyl diphosphate + H2O <=> di-trans,poly-cis-Undecaprenyl phosphate + Orthophosphate (R05627, EC 3.6.1.27). Catalysed by undecaprenyl-diphosphatase: EGY05_04740; undecaprenyl-diphosphatase: EGY05_05815.

Other genes on the map:
- EGY05_12590: monofunctional biosynthetic peptidoglycan transglycosylase [K03814; EC 2.4.99.28]
- EGY05_22770: peptidoglycan glycosyltransferase [K05366; EC 2.4.99.28, 3.4.16.4]
- EGY05_21265: FtsW/RodA/SpoVE family cell cycle protein [K03588; EC 2.4.99.28]
- EGY05_22855: rod shape-determining protein RodA [K05837; EC 2.4.99.28]
- EGY05_22850: peptidoglycan glycosyltransferase [K05515; EC 3.4.16.4]
- EGY05_21240: PASTA domain-containing protein [K03587; EC 3.4.16.4]
- dacB (EGY05_05000): D-alanyl-D-alanine carboxypeptidase/D-alanyl-D-alanine-endopeptidase [K07259; EC 3.4.16.4, 3.4.21.-]
- dacB (EGY05_10770): D-alanyl-D-alanine carboxypeptidase/D-alanyl-D-alanine-endopeptidase [K07259; EC 3.4.16.4, 3.4.21.-]

Compounds on the reference map, across all species:
UDP-N-acetyl-alpha-D-glucosamine; D-Alanine; trans,trans-Farnesyl diphosphate; UDP-N-acetylmuramoyl-L-alanyl-D-glutamate; D-Alanyl-D-alanine; UDP-N-acetylmuramate; UDP-N-acetylmuramoyl-L-alanine; di-trans,poly-cis-Undecaprenyl diphosphate; UDP-N-acetyl-3-(1-carboxyvinyl)-D-glucosamine; UDPMurNAc(oyl-L-Ala-D-gamma-Glu-L-Lys-D-Ala-D-Ala); MurAc(oyl-L-Ala-D-gamma-Glu-L-Lys-D-Ala-D-Ala)-diphospho-undecaprenol; UDP-N-acetylmuramoyl-L-alanyl-gamma-D-glutamyl-meso-2,6-diaminopimelate; UDP-N-acetylmuramoyl-L-alanyl-D-glutamyl-6-carboxy-L-lysyl-D-alanyl-D-alanine; UDP-N-acetylmuramoyl-L-alanyl-gamma-D-glutamyl-L-lysine; Undecaprenyl-diphospho-N-acetylmuramoyl-(N-acetylglucosamine)-L-alanyl-gamma-D-glutamyl-L-lysyl-D-alanyl-D-alanine; Undecaprenyl-diphospho-N-acetylmuramoyl-(N-acetylglucosamine)-L-alanyl-D-isoglutaminyl-L-lysyl-D-alanyl-D-alanine; Undecaprenyl-diphospho-N-acetylmuramoyl-(N-acetylglucosamine)-L-alanyl-D-isoglutaminyl-L-lysyl-(glycyl)5-D-alanyl-D-alanine; Crosslinked peptidoglycan; Undecaprenyl-diphospho-N-acetylmuramoyl-L-alanyl-D-glutamyl-meso-2,6-diaminopimeloyl-D-alanyl-D-alanine; Undecaprenyl-diphospho-N-acetylmuramoyl-(N-acetylglucosamine)-L-alanyl-D-glutamyl-meso-2,6-diaminopimeloyl-D-alanyl-D-alanine; Undecaprenyl-diphospho-N-acetylmuramoyl-(N-acetylglucosamine)-L-alanyl-D-isoglutaminyl-L-lysyl-(glycyl)-D-alanyl-D-alanine; Undecaprenyl-diphospho-N-acetylmuramoyl-(N-acetylglucosamine)-L-alanyl-D-isoglutaminyl-L-lysyl-(glycyl)3-D-alanyl-D-alanine; Undecaprenyl-diphospho-N-acetylmuramoyl-(N-acetylglucosamine)-L-alanyl-gamma-D-glutamyl-L-lysyl-(L-alanyl-L-alanyl)-D-alanyl-D-alanine; Undecaprenyl-diphospho-N-acetylmuramoyl-(N-acetylglucosamine)-L-alanyl-gamma-D-glutamyl-L-lysyl-(L-alanyl)-D-alanyl-D-alanine; di-trans,poly-cis-Undecaprenyl phosphate; di-trans,poly-cis-Undecaprenol; UDP-N-acetyl-alpha-D-muramoyl-L-alanyl-L-glutamate

Related pathways:
- D-Amino acid metabolism; Amino sugar and nucleotide sugar metabolism; Terpenoid backbone biosynthesis
